Pathway: Lipoic acid metabolism - Thermoflexus hugenholtzii
KEGG pathway thug00785
Organism: Thermoflexus hugenholtzii (Prokaryotes > Bacteria > Chloroflexota > Thermoflexus)
Genes are placed on KEGG's reference pathway by orthology. The organism may not use every step.
Only part of this genome's gene assignments is listed here.
Class: Metabolism > Metabolism of cofactors and vitamins

Lipoic acid biosynthesis, plants and bacteria, octanoyl-ACP => dihydrolipoyl-E2/H (module M00881, complete in this genome):
1) Octanoyl-[acp] => [Lipoyl-carrier protein E2]-N6-octanoyl-L-lysine. Octanoyl-[acp] + Lipoyl-carrier protein E2 <=> [Lipoyl-carrier protein E2]-N6-octanoyl-L-lysine + Acyl-carrier protein (R12427, EC 2.3.1.181). Catalysed by lipoyl(octanoyl) transferase: lipB (KNN16_10845).
2) [Lipoyl-carrier protein E2]-N6-octanoyl-L-lysine => Enzyme N6-(dihydrolipoyl)lysine. [Lipoyl-carrier protein E2]-N6-octanoyl-L-lysine + [Fe-S] cluster scaffold protein carrying a [4Fe-4S]2+ cluster + 2 S-Adenosyl-L-methionine + 2 Reduced [2Fe-2S] ferredoxin + 8 H+ <=> Enzyme N6-(dihydrolipoyl)lysine + [Fe-S] cluster scaffold protein + 2 Hydrogen sulfide + 4 Fe2+ + 2 L-Methionine + 2 5'-Deoxyadenosine + 2 Oxidized [2Fe-2S] ferredoxin (R12423, EC 2.8.1.8). Catalysed by lipoyl synthase: lipA (KNN16_13420).
3) From the substrate of step 1: Octanoyl-[acp] => [Glycine cleavage system H]-N6-octanoyl-L-lysine. Octanoyl-[acp] + Glycine cleavage system H <=> [Glycine cleavage system H]-N6-octanoyl-L-lysine + Acyl-carrier protein (R12428, EC 2.3.1.181). Catalysed by lipoyl(octanoyl) transferase: lipB.
4) [Glycine cleavage system H]-N6-octanoyl-L-lysine => Dihydrolipoylprotein. [Glycine cleavage system H]-N6-octanoyl-L-lysine + [Fe-S] cluster scaffold protein carrying a [4Fe-4S]2+ cluster + 2 S-Adenosyl-L-methionine + 2 Reduced [2Fe-2S] ferredoxin + 8 H+ <=> Dihydrolipoylprotein + [Fe-S] cluster scaffold protein + 2 Hydrogen sulfide + 4 Fe2+ + 2 L-Methionine + 2 5'-Deoxyadenosine + 2 Oxidized [2Fe-2S] ferredoxin (R12424, EC 2.8.1.8). Catalysed by lipoyl synthase: lipA.

Pyruvate oxidation, pyruvate => acetyl-CoA (module M00307, complete in this genome):
1) Pyruvate + Thiamin diphosphate => 2-(alpha-Hydroxyethyl)thiamine diphosphate. Pyruvate + Thiamin diphosphate <=> 2-(alpha-Hydroxyethyl)thiamine diphosphate + CO2 (R00014, EC 1.2.4.1). Catalysed by pyruvate dehydrogenase E1 component subunit alpha: pdhA (KNN16_00555); pyruvate dehydrogenase E1 component subunit beta: KNN16_00560.
2) 2-(alpha-Hydroxyethyl)thiamine diphosphate + Enzyme N6-(lipoyl)lysine <=> [Dihydrolipoyllysine-residue acetyltransferase] S-acetyldihydrolipoyllysine + Thiamin diphosphate (R03270, EC 1.2.4.1). Catalysed by pyruvate dehydrogenase E1 component subunit alpha: pdhA; pyruvate dehydrogenase E1 component subunit beta: KNN16_00560.
3) [Dihydrolipoyllysine-residue acetyltransferase] S-acetyldihydrolipoyllysine => Acetyl-CoA + Enzyme N6-(dihydrolipoyl)lysine. Reaction R02569.
* Alternative to steps 1-3: Pyruvate => Acetyl-CoA. Pyruvate + CoA + NAD+ <=> Acetyl-CoA + CO2 + NADH + H+ (R00209, EC 1.2.1.104). Catalysed by pyruvate dehydrogenase E1 component subunit alpha: pdhA; pyruvate dehydrogenase E1 component subunit beta: KNN16_00560; dihydrolipoyl dehydrogenase: lpdA (KNN16_02310). Alternatively: 2 Reduced ferredoxin + Acetyl-CoA + CO2 + 2 H+ <=> 2 Oxidized ferredoxin + Pyruvate + CoA (R01196, EC 1.2.7.1). Catalysed by pyruvate ferredoxin oxidoreductase alpha subunit: KNN16_09670; pyruvate ferredoxin oxidoreductase beta subunit: KNN16_09675; pyruvate-ferredoxin/flavodoxin oxidoreductase: nifJ (KNN16_09615). Alternatively: Pyruvate + CoA + Oxidized flavodoxin <=> Acetyl-CoA + CO2 + Reduced flavodoxin (R10866, EC 1.2.8.1). Catalysed by pyruvate-ferredoxin/flavodoxin oxidoreductase: nifJ.
4) Enzyme N6-(dihydrolipoyl)lysine <=> Enzyme N6-(lipoyl)lysine. Enzyme N6-(dihydrolipoyl)lysine + NAD+ <=> Enzyme N6-(lipoyl)lysine + NADH + H+ (R07618, EC 1.8.1.4). Catalysed by dihydrolipoyl dehydrogenase: lpdA.

Glycine cleavage system (module M00621, partly present):
1) Glycine + Lipoylprotein <=> [Protein]-S8-aminomethyldihydrolipoyllysine + CO2 (R03425, EC 1.4.4.2). Catalysed by glycine cleavage system P protein (glycine dehydrogenase) subunit 1: gcvPA (KNN16_00270); glycine cleavage system P protein (glycine dehydrogenase) subunit 2: gcvPB (KNN16_00265).
2) [Protein]-S8-aminomethyldihydrolipoyllysine + Tetrahydrofolate <=> Dihydrolipoylprotein + 5,10-Methylenetetrahydrofolate + Ammonia. Reaction R04125.
3) Dihydrolipoylprotein <=> Lipoylprotein. Dihydrolipoylprotein + NAD+ <=> Lipoylprotein + NADH + H+ (R03815, EC 1.8.1.4). Catalysed by dihydrolipoyl dehydrogenase: lpdA.
4) From the substrate of step 2: Glycine + Tetrahydrofolate => Ammonia + 5,10-Methylenetetrahydrofolate. Glycine + Tetrahydrofolate + NAD+ <=> 5,10-Methylenetetrahydrofolate + Ammonia + CO2 + NADH + H+ (R01221, EC 1.4.1.27). Catalysed by glycine cleavage system P protein (glycine dehydrogenase) subunit 1: gcvPA; glycine cleavage system P protein (glycine dehydrogenase) subunit 2: gcvPB; dihydrolipoyl dehydrogenase: lpdA; glycine cleavage system H protein: gcvH (KNN16_00275).

Further reactions:
* Links Enzyme N6-(dihydrolipoyl)lysine + 2-Methylpropanoyl-CoA and [Dihydrolipoyllysine-residue (2-methylpropanoyl)transferase] S-(2-methylpropanoyl)dihydrolipoyllysine. 2-Methylpropanoyl-CoA + Enzyme N6-(dihydrolipoyl)lysine <=> CoA + [Dihydrolipoyllysine-residue (2-methylpropanoyl)transferase] S-(2-methylpropanoyl)dihydrolipoyllysine (R02662, EC 2.3.1.168). Catalysed by 2-oxoisovalerate dehydrogenase E2 component (dihydrolipoyl transacylase): KNN16_00060.
* Links Enzyme N6-(dihydrolipoyl)lysine + (S)-2-Methylbutanoyl-CoA and [Dihydrolipoyllysine-residue (2-methylpropanoyl)transferase] S-(2-methylbutanoyl)dihydrolipoyllysine. (S)-2-Methylbutanoyl-CoA + Enzyme N6-(dihydrolipoyl)lysine <=> CoA + [Dihydrolipoyllysine-residue (2-methylpropanoyl)transferase] S-(2-methylbutanoyl)dihydrolipoyllysine (R03174, EC 2.3.1.168). Catalysed by 2-oxoisovalerate dehydrogenase E2 component (dihydrolipoyl transacylase): KNN16_00060.
* Links Enzyme N6-(dihydrolipoyl)lysine + 3-Methylbutanoyl-CoA and [Dihydrolipoyllysine-residue (2-methylpropanoyl)transferase] S-(3-methylbutanoyl)dihydrolipoyllysine. 3-Methylbutanoyl-CoA + Enzyme N6-(dihydrolipoyl)lysine <=> CoA + [Dihydrolipoyllysine-residue (2-methylpropanoyl)transferase] S-(3-methylbutanoyl)dihydrolipoyllysine (R04097, EC 2.3.1.168). Catalysed by 2-oxoisovalerate dehydrogenase E2 component (dihydrolipoyl transacylase): KNN16_00060.
* Links Thiamin diphosphate + 3-Methyl-2-oxobutanoic acid and 2-Methyl-1-hydroxypropyl-ThPP. 3-Methyl-2-oxobutanoic acid + Thiamin diphosphate <=> 2-Methyl-1-hydroxypropyl-ThPP + CO2 (R07599, EC 1.2.4.4). Catalysed by 2-oxoisovalerate dehydrogenase E1 component subunit alpha: KNN16_00050; 2-oxoisovalerate dehydrogenase E1 component subunit beta: KNN16_00055.
* Links 2-Methyl-1-hydroxypropyl-ThPP + Enzyme N6-(lipoyl)lysine and Thiamin diphosphate + [Dihydrolipoyllysine-residue (2-methylpropanoyl)transferase] S-(2-methylpropanoyl)dihydrolipoyllysine. 2-Methyl-1-hydroxypropyl-ThPP + Enzyme N6-(lipoyl)lysine <=> [Dihydrolipoyllysine-residue (2-methylpropanoyl)transferase] S-(2-methylpropanoyl)dihydrolipoyllysine + Thiamin diphosphate (R07600, EC 1.2.4.4). Catalysed by 2-oxoisovalerate dehydrogenase E1 component subunit alpha: KNN16_00050; 2-oxoisovalerate dehydrogenase E1 component subunit beta: KNN16_00055.
* Links Thiamin diphosphate + 4-Methyl-2-oxopentanoate and 3-Methyl-1-hydroxybutyl-ThPP. 4-Methyl-2-oxopentanoate + Thiamin diphosphate <=> 3-Methyl-1-hydroxybutyl-ThPP + CO2 (R07601, EC 1.2.4.4). Catalysed by 2-oxoisovalerate dehydrogenase E1 component subunit alpha: KNN16_00050; 2-oxoisovalerate dehydrogenase E1 component subunit beta: KNN16_00055.
* Links 3-Methyl-1-hydroxybutyl-ThPP + Enzyme N6-(lipoyl)lysine and Thiamin diphosphate + [Dihydrolipoyllysine-residue (2-methylpropanoyl)transferase] S-(3-methylbutanoyl)dihydrolipoyllysine. 3-Methyl-1-hydroxybutyl-ThPP + Enzyme N6-(lipoyl)lysine <=> [Dihydrolipoyllysine-residue (2-methylpropanoyl)transferase] S-(3-methylbutanoyl)dihydrolipoyllysine + Thiamin diphosphate (R07602, EC 1.2.4.4). Catalysed by 2-oxoisovalerate dehydrogenase E1 component subunit alpha: KNN16_00050; 2-oxoisovalerate dehydrogenase E1 component subunit beta: KNN16_00055.
* Links Thiamin diphosphate + (S)-3-Methyl-2-oxopentanoic acid and 2-Methyl-1-hydroxybutyl-ThPP. (S)-3-Methyl-2-oxopentanoic acid + Thiamin diphosphate <=> 2-Methyl-1-hydroxybutyl-ThPP + CO2 (R07603, EC 1.2.4.4). Catalysed by 2-oxoisovalerate dehydrogenase E1 component subunit alpha: KNN16_00050; 2-oxoisovalerate dehydrogenase E1 component subunit beta: KNN16_00055.
* Links 2-Methyl-1-hydroxybutyl-ThPP + Enzyme N6-(lipoyl)lysine and Thiamin diphosphate + [Dihydrolipoyllysine-residue (2-methylpropanoyl)transferase] S-(2-methylbutanoyl)dihydrolipoyllysine. 2-Methyl-1-hydroxybutyl-ThPP + Enzyme N6-(lipoyl)lysine <=> [Dihydrolipoyllysine-residue (2-methylpropanoyl)transferase] S-(2-methylbutanoyl)dihydrolipoyllysine + Thiamin diphosphate (R07604, EC 1.2.4.4). Catalysed by 2-oxoisovalerate dehydrogenase E1 component subunit alpha: KNN16_00050; 2-oxoisovalerate dehydrogenase E1 component subunit beta: KNN16_00055.

Modules complete in this genome:
* Pyruvate oxidation, pyruvate => acetyl-CoA (M00307)
* Lipoic acid biosynthesis, plants and bacteria, octanoyl-ACP => dihydrolipoyl-E2/H (M00881)
